Organism: Homo sapiens

Components:
1. LPXN (Leupaxin, UniProt O60711)
2. RBMS1 (RNA-binding motif, single-stranded-interacting protein 1, UniProt P29558)
3. PTPN12 (Tyrosine-protein phosphatase non-receptor type 12, UniProt Q05209)
4. PLEKHH2 (Pleckstrin homology domain-containing family H member 2, UniProt Q8IVE3)
5. PSTPIP2 (Proline-serine-threonine phosphatase-interacting protein 2, UniProt Q9H939)
6. PLEKHH1 (Pleckstrin homology domain-containing family H member 1, UniProt Q9ULM0)
7. R3HDM2 (R3H domain-containing protein 2, UniProt Q9Y2K5)
8. ZBTB12 (Zinc finger and BTB domain-containing protein 12, UniProt Q9Y330)

hu.MAP: huMAP3_07183.1
Evidence: machine learning method evidence used in automatic assertion (ECO:0008004)

Complex: Predicted complex LPXN-PLEKHH1-PLEKHH2-PSTPIP2 and others
Complex Portal accession: CPX-18063